MapMan bin: Protein biosynthesis > organelle machinery > mitochondrial ribosome > mitochondrial ribosome-associated proteins > regulatory protein (PNM1)
Species: Davidia involucrata
Database: MapMan bin assignment (PLAZA 5.0)
Identifier: 17.7.1.3.1
Parent bin: Protein biosynthesis > organelle machinery > mitochondrial ribosome > mitochondrial ribosome-associated proteins

Genes assigned to this bin (1):
- Dinv17441
